Quorum sensing - Lederbergia lenta
KEGG pathway blen02024
Organism: Lederbergia lenta (Prokaryotes > Bacteria > Bacilli > Lederbergia)
Projected from a reference pathway through KEGG orthologs, so not all of it need apply to this organism.
Class: Cellular Processes > Cellular community - prokaryotes

[Interactions and regulation (reference wiring, genes placed by orthology)]
- luxS_1/luxS_2 is linked to R-THMF (relation type not given).
- spo0F activates spo0A by phosphorylation.
- spo0B activates spo0A by phosphorylation.
- phoR_2 activates walR_1 by phosphorylation.
- walR_1 induces expression of phoR_2 and walR_1.

[Genes]
- trpE (NCTC4824_00473): anthranilate synthase component I [K01657; EC 4.1.3.27]
- fadD (NCTC4824_01439): AMP-dependent synthetase/ligase [K01897; EC 6.2.1.3]
- gsiA_1 (NCTC4824_00705): peptide/nickel transport system ATP-binding protein [K02031]
- gsiA_3 (NCTC4824_01493): peptide/nickel transport system ATP-binding protein [K02031]
- gsiA_5 (NCTC4824_01906): peptide/nickel transport system ATP-binding protein [K02031]
- gsiA_7 (NCTC4824_03352): peptide/nickel transport system ATP-binding protein [K02031]
- gsiA_2 (NCTC4824_00706): peptide/nickel transport system ATP-binding protein [K02032]
- gsiA_4 (NCTC4824_01494): peptide/nickel transport system ATP-binding protein [K02032]
- metN_2 (NCTC4824_01907): peptide/nickel transport system ATP-binding protein [K02032]
- gsiA_6 (NCTC4824_03351): peptide/nickel transport system ATP-binding protein [K02032]
- gsiC_1 (NCTC4824_00704): peptide/nickel transport system permease protein [K02033]
- appB_1 (NCTC4824_01491): peptide/nickel transport system permease protein [K02033]
- appB_2 (NCTC4824_01904): peptide/nickel transport system permease protein [K02033]
- gsiC_2 (NCTC4824_03350): peptide/nickel transport system permease protein [K02033]
- gsiD_1 (NCTC4824_00703): peptide/nickel transport system permease protein [K02034]
- oppC (NCTC4824_01492): peptide/nickel transport system permease protein [K02034]
- ddpC (NCTC4824_01905): peptide/nickel transport system permease protein [K02034]
- gsiD_2 (NCTC4824_03349): peptide/nickel transport system permease protein [K02034]
- spo0F (NCTC4824_03897): two-component system, response regulator, stage 0 sporulation protein F [K02490]
- secA (NCTC4824_03472): preprotein translocase subunit SecA [K03070; EC 7.4.2.8]
- secE (NCTC4824_00124): preprotein translocase subunit SecE [K03073]
- secG (NCTC4824_03406): preprotein translocase subunit SecG [K03075]
- secY (NCTC4824_00160): preprotein translocase subunit SecY [K03076]
- ffh (NCTC4824_02694): signal recognition particle subunit SRP54 [K03106; EC 3.6.5.4]
- ftsY (NCTC4824_02696): fused signal recognition particle receptor [K03110]
- yajC (NCTC4824_01571): preprotein translocase subunit YajC [K03210]
- misCB (NCTC4824_00517): YidC/Oxa1 family membrane protein insertase [K03217]
- misCA (NCTC4824_04295): YidC/Oxa1 family membrane protein insertase [K03217]
- hfq (NCTC4824_02579): host factor-I protein [K03666]
- spo0B (NCTC4824_01557): stage 0 sporulation protein B (sporulation initiation phosphotransferase) [K06375; EC 2.7.-.-]
- luxS_1 (NCTC4824_00044): quorum-sensing autoinducer 2 (AI-2), LuxS [K07173; EC 4.4.1.21]
- luxS_2 (NCTC4824_04126): quorum-sensing autoinducer LuxS [K07173; EC 4.4.1.21]
- degU (NCTC4824_03569): two-component system, NarL family, response regulator DegU [K07692]
- spo0A (NCTC4824_01772): two-component system, response regulator, stage 0 sporulation protein A [K07699]
- ribD (NCTC4824_03066): diaminohydroxyphosphoribosylaminopyrimidine deaminase / 5-amino-6-(5-phosphoribosylamino)uracil reductase [K11752; EC 3.5.4.26, 1.1.1.193]
- secDF (NCTC4824_01576): SecD/SecF fusion protein [K12257]
- phoR_2 (NCTC4824_00414): two-component system, OmpR family, lantibiotic biosynthesis sensor histidine kinase NisK/SpaK [K20487; EC 2.7.13.3]
- walR_1 (NCTC4824_00413): two-component system, OmpR family, lantibiotic biosynthesis response regulator NisR/SpaR [K20488]
